Organism: Ceratophyllum demersum
Source: MapMan bin assignment (PLAZA 5.0)

Genes assigned to this bin (1):
- CDE07G1634

MapMan bin: Protein modification > glycosylation > N-linked glycosylation > complex N-glycan maturation > beta-1,2-xylosyltransferase
Identifier: 18.1.1.6.7
Parent bin: Protein modification > glycosylation > N-linked glycosylation > complex N-glycan maturation
